A KEGG organism pathway
Organism: Pararhodospirillum photometricum (Prokaryotes > Bacteria > Alphaproteobacteria > Pararhodospirillum)
Projected from a reference pathway through KEGG orthologs, so not all of it need apply to this organism.
Only part of this genome's gene assignments is listed here.

## Interactions and regulation (reference wiring, genes placed by orthology)
- Cobamide coenzyme activates RSPPHO_02427 [MUT]/RSPPHO_02428 [MUT].

## Genes
- RSPPHO_00256: Methionine synthase (B12-dependent) [K00548; EC 2.1.1.13]
- RSPPHO_02427: Methylmalonyl-CoA mutase [K01847; EC 5.4.99.2]
- RSPPHO_02428: Methylmalonyl-CoA mutase [K01847; EC 5.4.99.2]

Name of this pathway: Cobalamin transport and metabolism - Pararhodospirillum photometricum
KEGG pathway rpm04980
Class: Organismal Systems > Digestive system
